Organism: Smittium mucronatum. Proteins placed by automatic annotation (unreviewed entries).

Sub-pathway: (R)-lactate from methylglyoxal
Step 1 of 2: lactoylglutathione lyase (EC 4.4.1.5). Genes: AYI68_g640 (A0A1R0H7T3)
  (R)-S-lactoylglutathione = methylglyoxal + glutathione [RHEA:19069]
Step 2 of 2: hydroxyacylglutathione hydrolase (EC 3.1.2.6). Genes: AYI68_g190 (A0A1R0H913)
  an S-(2-hydroxyacyl)glutathione + H2O = a 2-hydroxy carboxylate + glutathione + H(+) [RHEA:21864]

Pathway: methylglyoxal degradation (secondary metabolite metabolism) in Smittium mucronatum.
